Pathway: Glyoxylate and dicarboxylate metabolism - Micromonospora halotolerans
KEGG pathway mhaw00630
Organism: Micromonospora halotolerans (Prokaryotes > Bacteria > Actinomycetota > Micromonospora)
Derived from the reference map by orthology, which does not show that the pathway is active here.
Class: Metabolism > Carbohydrate metabolism

Glyoxylate cycle (module M00012, partly present):
1. Acetyl-CoA + Oxaloacetate <=> Citrate. Citrate + CoA <=> Acetyl-CoA + H2O + Oxaloacetate (R00351, EC 2.3.3.1). Catalysed by citrate synthase: RMN56_31830, RMN56_09005.
2. Citrate <=> cis-Aconitate. Citrate <=> cis-Aconitate + H2O (R01325, EC 4.2.1.3). Catalysed by aconitate hydratase: RMN56_22000.
3. cis-Aconitate <=> Isocitrate. Isocitrate <=> cis-Aconitate + H2O (R01900, EC 4.2.1.3). Catalysed by aconitate hydratase: RMN56_22000.
4. Isocitrate => Glyoxylate. Reaction R00479. No gene is listed for this step.
5. Acetyl-CoA + Glyoxylate <=> (S)-Malate. (S)-Malate + CoA <=> Acetyl-CoA + H2O + Glyoxylate (R00472, EC 2.3.3.9). Catalysed by malate synthase: aceB (RMN56_22980).
6. (S)-Malate <=> Oxaloacetate. (S)-Malate + NAD+ <=> Oxaloacetate + NADH + H+ (R00342, EC 1.1.1.37). Catalysed by malate dehydrogenase: mdh (RMN56_16000).

Further reactions:
* Acetyl-CoA => Acetoacetyl-CoA. 2 Acetyl-CoA <=> CoA + Acetoacetyl-CoA (R00238, EC 2.3.1.9). Catalysed by acetyl-CoA C-acetyltransferase: RMN56_07100, RMN56_10655, RMN56_17365.
* (2S)-Ethylmalonyl-CoA <=> (2R)-Ethylmalonyl-CoA (R09979, EC 5.1.99.1). Catalysed by methylmalonyl-CoA/ethylmalonyl-CoA epimerase: mce (RMN56_17350).
* (2R)-Ethylmalonyl-CoA <=> (2S)-Methylsuccinyl-CoA (R09292, EC 5.4.99.63). Catalysed by ethylmalonyl-CoA mutase: RMN56_17265.
* Propanoyl-CoA => (S)-Methylmalonyl-CoA. ATP + Propanoyl-CoA + HCO3- <=> ADP + Orthophosphate + (S)-Methylmalonyl-CoA (R01859, EC 6.4.1.3). Catalysed by acetyl-CoA/propionyl-CoA/long-chain acyl-CoA carboxylase, biotin carboxylase, biotin carboxyl carrier protein: RMN56_07520; propionyl-CoA/long-chain acyl-CoA carboxylase carboxyl transferase subunit: RMN56_07435.
* (S)-Methylmalonyl-CoA => (R)-Methylmalonyl-CoA. (R)-Methylmalonyl-CoA <=> (S)-Methylmalonyl-CoA (R02765, EC 5.1.99.1). Catalysed by methylmalonyl-CoA/ethylmalonyl-CoA epimerase: mce.
* (R)-Methylmalonyl-CoA <=> Succinyl-CoA (R00833, EC 5.4.99.2). Catalysed by methylmalonyl-CoA mutase, N-terminal domain: RMN56_07610.
* 2-Phosphoglycolate => Glycolate. 2-Phosphoglycolate + H2O <=> Glycolate + Orthophosphate (R01334, EC 3.1.3.18). Catalysed by phosphoglycolate phosphatase: RMN56_09085.
* Glycolate + Oxygen <=> Glyoxylate + Hydrogen peroxide (R00475, EC 1.1.3.15). Catalysed by glycolate dehydrogenase FAD-linked subunit: RMN56_14050, RMN56_22985; glycolate dehydrogenase FAD-binding subunit: RMN56_10055, RMN56_22990; glycolate dehydrogenase iron-sulfur subunit: RMN56_22995.
* Hydrogen peroxide => Oxygen. 2 Hydrogen peroxide <=> Oxygen + 2 H2O (R00009, EC 1.11.1.6). Catalysed by catalase: RMN56_01890.
* Glycine => L-Serine. 5,10-Methylenetetrahydrofolate + Glycine + H2O <=> Tetrahydrofolate + L-Serine (R00945, EC 2.1.2.1). Catalysed by glycine hydroxymethyltransferase: glyA (RMN56_17160), RMN56_24550.
* Glycine => Ammonia. Glycine + Tetrahydrofolate + NAD+ <=> 5,10-Methylenetetrahydrofolate + Ammonia + CO2 + NADH + H+ (R01221, EC 1.4.1.27). Catalysed by glycine cleavage system P protein (glycine dehydrogenase): gcvP (RMN56_26700); dihydrolipoyl dehydrogenase: lpdA (RMN56_20125); glycine cleavage system T protein (aminomethyltransferase): gcvT (RMN56_20140); glycine cleavage system H protein: gcvH (RMN56_26640).
* Formate <=> CO2. Formate + NAD+ <=> H+ + CO2 + NADH (R00519, EC 1.17.1.9). Catalysed by formate dehydrogenase major subunit: fdh (RMN56_26530); formate dehydrogenase iron-sulfur subunit: RMN56_26535.
* 2-Oxoglutarate + Glyoxylate => 2-Hydroxy-3-oxoadipate. 2-Hydroxy-3-oxoadipate + CO2 <=> 2-Oxoglutarate + Glyoxylate (R00474, EC 2.2.1.5). Catalysed by multifunctional 2-oxoglutarate metabolism enzyme: RMN56_16765.
* Glycolate => Glyoxylate. Glycolate + Acceptor <=> Glyoxylate + Reduced acceptor (R00476, EC 1.1.99.14). Catalysed by glycolate dehydrogenase FAD-linked subunit: RMN56_14050, RMN56_22985; glycolate dehydrogenase FAD-binding subunit: RMN56_10055, RMN56_22990; glycolate dehydrogenase iron-sulfur subunit: RMN56_22995.
* L-Glutamate => L-Glutamine. ATP + L-Glutamate + Ammonia <=> ADP + Orthophosphate + L-Glutamine (R00253, EC 6.3.1.2). Catalysed by glutamine synthetase: glnA (RMN56_02300), RMN56_04160, glnA (RMN56_19930), glnA (RMN56_19995).
* D-Glycerate => 2-Phospho-D-glycerate. D-Glycerate + ATP <=> 2-Phospho-D-glycerate + ADP (R08572, EC 2.7.1.165). Catalysed by glycerate 2-kinase: RMN56_30390, RMN56_20225.
* Acetate => Acetyl-CoA. ATP + Acetate + CoA <=> AMP + Diphosphate + Acetyl-CoA (R00235, EC 6.2.1.1). Catalysed by acetyl-CoA synthetase: acs (RMN56_09565), RMN56_26165.
* 4-Hydroxy-2-oxoglutarate <=> Pyruvate + Glyoxylate (R00470, EC 4.1.3.42). Catalysed by 2-dehydro-3-deoxyphosphogluconate aldolase / (4S)-4-hydroxy-2-oxoglutarate aldolase: RMN56_24050, RMN56_26070.
* meso-Tartaric acid <=> 2-Hydroxy-3-oxosuccinate. meso-Tartaric acid + NAD+ <=> 2-Hydroxy-3-oxosuccinate + NADH + H+ (R02545, EC 1.1.1.93). Catalysed by tartrate dehydrogenase/decarboxylase / D-malate dehydrogenase: RMN56_28315.
* (R,R)-Tartaric acid <=> 2-Hydroxy-3-oxosuccinate. (R,R)-Tartaric acid + NAD+ <=> 2-Hydroxy-3-oxosuccinate + NADH + H+ (R06180, EC 1.1.1.93). Catalysed by tartrate dehydrogenase/decarboxylase / D-malate dehydrogenase: RMN56_28315.

Compounds on the reference map, across all species:
Oxygen; CO2; Ammonia; Pyruvate; Acetyl-CoA; L-Glutamate; 2-Oxoglutarate; Hydrogen peroxide; Acetate; Oxaloacetate; Glycine; Succinate; Glyoxylate; Formate; L-Glutamine; L-Serine; Succinyl-CoA; Propanoyl-CoA; Glycerone phosphate; Butanoyl-CoA; (S)-Malate; Citrate; Glycolate; Hydroxypyruvate; 3-Phospho-D-glycerate; Oxalate; D-Glycerate; Glycolaldehyde; Isocitrate; Oxalyl-CoA; Acetoacetyl-CoA; cis-Aconitate; meso-Tartaric acid; 2-Phospho-D-glycerate; (S)-Methylmalonyl-CoA; Formyl-CoA; Crotonoyl-CoA; Pentanoyl-CoA; (R,R)-Tartaric acid; Dihydroxyfumarate; 2-Phosphoglycolate; 4-Hydroxy-2-oxoglutarate; 2-Hydroxy-3-oxopropanoate; D-Ribulose 1,5-bisphosphate; (R)-Methylmalonyl-CoA; Ethylene glycol; Mesaconate; 3-Ethylmalate; 3-Oxalomalate; 3-Propylmalate; Formyl phosphate; 2-Hydroxy-3-oxoadipate; 2-Hydroxy-3-oxosuccinate; trans-2,3-Epoxysuccinate; (R)-3-Hydroxybutanoyl-CoA; L-threo-3-Methylaspartate; L-Malyl-CoA; L-erythro-3-Methylmalyl-CoA; 2-Methylfumaryl-CoA; N-Formylderivatives; (2S)-Ethylmalonyl-CoA; (2S)-Methylsuccinyl-CoA; (2R)-Ethylmalonyl-CoA; D-Ribulose 1-phosphate

Modules complete in this genome:
* Glycine cleavage system (M00621)

Related pathways:
* Glycolysis / Gluconeogenesis; Citrate cycle (TCA cycle); Pentose phosphate pathway; Ascorbate and aldarate metabolism; Fatty acid degradation; Purine metabolism; Alanine, aspartate and glutamate metabolism; Glycine, serine and threonine metabolism; Pyruvate metabolism; Carbon fixation by Calvin cycle; Vitamin B6 metabolism; Nitrogen metabolism
